Crk
Organism: Rattus norvegicus (translated from human by orthology)
Evidence: text mining, prediction, high-throughput screens or automatic expansion of pathway diagrams; not curated as such by hand
Identifier: Q63768
Protein name: Adapter molecule crk

Text-mined or predicted regulation:
Egf acts on Crk [BEL-Large-Corpus, REACH, Sparser; PMID 17081983, 21602891, 26473374, 32321766]
A0A8I5ZYG5 acts on Crk [REACH, Sparser; PMID 19426560]
Ndrg1 (Protein NDRG1) acts on Crk [Sparser; PMID 25860930]
Signalling regulators without a cited paper, each acts on Crk: Epor [Li2012]
Transcription factors without a cited paper, each regulates transcription of Crk: A0A8I5ZMQ8, E2f4, Ets1, Foxa1, Foxp1, Gata2, Hnf4a, Prdm14, Tfap2c [PAZAR, DoRothEA confidence D]; A6JCE7, Elk1, Six5 [ReMap, DoRothEA confidence D]; Yy1 [ENCODE-proximal]
Phosphorylation at Ser40 by Rps6ka2 [PhosphoNetworks]
Phosphorylation at Ser41 by A6IIB5 [PhosphoNetworks]; Stk33 [PhosphoNetworks]
Phosphorylation at Ser83 by A6IIB5 [PhosphoNetworks]
Phosphorylation at Ser85 by Rps6ka2 [PhosphoNetworks]
Phosphorylation at Ser125 by A6IIB5 [PhosphoNetworks]; Stk33 [PhosphoNetworks]; Cdk16 [PhosphoNetworks]; Limk2 [PhosphoNetworks]; Nim1k [PhosphoNetworks]; Pim2 [PhosphoNetworks]; Tgfbr2 [PhosphoNetworks]
Phosphorylation at Tyr136 by Fgfr2 [PhosphoNetworks]
Phosphorylation at Ser194 by A6IIB5 [PhosphoNetworks]; Stk33 [PhosphoNetworks]
Phosphorylation at Ser196 by A6IIB5 [PhosphoNetworks]; Stk33 [PhosphoNetworks]; Limk2 [PhosphoNetworks]; Pim2 [PhosphoNetworks]
Phosphorylation at Tyr221 by Egf [BEL-Large-Corpus, Sparser; PMID 17081983, 26473374, 32321766]; A0A8I6A629 [REACH, Sparser; PMID 26656091, 32321766]; Ppia [REACH, Sparser; PMID 26656091, 32321766]; Ppia [REACH, Sparser; PMID 26656091, 32321766]; Crk [Sparser; PMID 16267043, 26656091]; A0A8I5ZYG5 [REACH, Sparser; PMID 19426560]; Ndrg1 [Sparser; PMID 25860930]; Insr [Li2012]; Fgfr2 [PhosphoNetworks]
Phosphorylation at Tyr251 by Egf [REACH, Sparser; PMID 21602891, 26473374]; Egfr [REACH, Sparser; PMID 26473374]; Abi1 [REACH; PMID 26473374]